Menaquinone biosynthesis in Jejuibacter calystegiae

Class: Quinol/quinone metabolism. Proteins placed by automatic annotation (unreviewed entries).

Sub-pathway: menaquinol from 1,4-dihydroxy-2-naphthoate
Step 1 of 2: 1,4-dihydroxy-2-naphthoate polyprenyltransferase (EC 2.5.1.74). Genes: menA (FEM41_06285, A0A4P8YH71)
  an all-trans-polyprenyl diphosphate + 1,4-dihydroxy-2-naphthoate + H(+) = a 2-demethylmenaquinol + CO2 + diphosphate [RHEA:26478]
Step 2 of 2: demethylmenaquinone methyltransferase (EC 2.1.1.163); 2-methoxy-6-polyprenyl-1,4-benzoquinol methylase (EC 2.1.1.201). Genes: ubiE (FEM41_06780, A0A4P8YFK7)
  a 2-demethylmenaquinol + S-adenosyl-L-methionine = a menaquinol + S-adenosyl-L-homocysteine + H(+) [RHEA:42640]
  a 2-methoxy-6-(all-trans-polyprenyl)benzene-1,4-diol + S-adenosyl-L-methionine = a 5-methoxy-2-methyl-3-(all-trans-polyprenyl)benzene-1,4-diol + S-adenosyl-L-homocysteine + H(+) [RHEA:28286]

Not placed at a step:
Member: o-succinylbenzoate synthase (EC 4.2.1.113). Genes: menC (FEM41_22220, A0A4P8YMU8)
  (1R,6R)-6-hydroxy-2-succinyl-cyclohexa-2,4-diene-1-carboxylate = 2-succinylbenzoate + H2O [RHEA:10196]
Member: isochorismate synthase (EC 5.4.4.2). Genes: menF (FEM41_22240, A0A4P8YPH9)
  chorismate = isochorismate [RHEA:18985]
Member: 2-succinyl-5-enolpyruvyl-6-hydroxy-3-cyclohexene-1-carboxylic-acid synthase (EC 2.2.1.9). Genes: menD (FEM41_22235, A0A4P8YTG8)
  isochorismate + 2-oxoglutarate + H(+) = 5-enolpyruvoyl-6-hydroxy-2-succinyl-cyclohex-3-ene-1-carboxylate + CO2 [RHEA:25593]
Member: 2-succinyl-6-hydroxy-2,4-cyclohexadiene-1-carboxylate synthase (EC 4.2.99.20). Genes: menH (FEM41_22230, A0A4P8YMT6)
  5-enolpyruvoyl-6-hydroxy-2-succinyl-cyclohex-3-ene-1-carboxylate = (1R,6R)-6-hydroxy-2-succinyl-cyclohexa-2,4-diene-1-carboxylate + pyruvate [RHEA:25597]
Member: 1,4-dihydroxy-2-naphthoyl-CoA hydrolase (EC 3.1.2.28). Genes: menI (FEM41_16255, A0A4P8YM21)
  1,4-dihydroxy-2-naphthoyl-CoA + H2O = 1,4-dihydroxy-2-naphthoate + CoA + H(+) [RHEA:26309]
Member: 1,4-dihydroxy-2-naphthoyl-CoA synthase (EC 4.1.3.36). Genes: menB (FEM41_22225, A0A4P8YMU7)
  2-succinylbenzoyl-CoA + H(+) = 1,4-dihydroxy-2-naphthoyl-CoA + H2O [RHEA:26562]
